GMP biosynthesis in Psychroserpens burtonensis

Class: Purine metabolism. Proteins placed by automatic annotation (unreviewed entries).

Sub-pathway: GMP from XMP (L-Gln route)
Step 1 of 1: GMP synthase (glutamine-hydrolyzing) (EC 6.3.5.2). Genes: guaA (ES692_14620, A0A5C7B5V5)
  XMP + L-glutamine + ATP + H2O = GMP + L-glutamate + AMP + diphosphate + 2 H(+) [RHEA:11680]
